Glycosphingolipid biosynthesis - ganglio series in Serratia plymuthica (strain AS9)
Subsystem of Path2Models BMID000000141163, a genome-scale metabolic model of Serratia plymuthica (strain AS9). It holds 2 reactions and 2 genes.
The model assigns no subsystems; reactions are grouped by the KEGG pathway of their KEGG reaction, so a group may be only a fragment of its pathway. Arrows are two-way because the pipeline did not curate directions.

1. (N-Acetylneuraminyl)-galactosylglucosylceramide N-acetylgalactosaminyltransferase (MNXR56880_i), EC 2.4.1.165, 2.4.1.92
   H(+) + UDP + beta-D-GalNAc-(1->4)-[alpha-Neu5Ac-(2->3)]-beta-D-Gal-(1->4)-beta-D-Glc-(1<->1')-Cer <-> UDP-N-acetyl-alpha-D-galactosamine + alpha-N-acetylneuraminyl-(2->3)-alpha-D-galactosyl-(1->4)-beta-D-glucosyl-(1<->1)-ceramide  (intracellular)
   Genes: SERAS9_RS02460 [SerAS9_0479] or SERAS9_RS06110 [SerAS9_1204]

2. N-Acetyl-D-galactosaminyl-(N-acetylneuraminyl)-D-galactosyl-D- glucosylceramide N-acetylhexosaminohydrolase (MNXR59672_i), EC 3.2.1.52
   H2O + beta-D-GalNAc-(1->4)-[alpha-Neu5Ac-(2->3)]-beta-D-Gal-(1->4)-beta-D-Glc-(1<->1')-Cer <-> N-acetyl-D-galactosamine + alpha-N-acetylneuraminyl-(2->3)-alpha-D-galactosyl-(1->4)-beta-D-glucosyl-(1<->1)-ceramide  (intracellular)
   Genes: SERAS9_RS02460 [SerAS9_0479] or SERAS9_RS06110 [SerAS9_1204]